Organism: Phyllobacterium bourgognense. Proteins placed by automatic annotation (unreviewed entries).

Member: glycerol-3-phosphate dehydrogenase [NAD(P)(+)] (EC 1.1.1.94); glycerol-3-phosphate dehydrogenase (NAD(+)) (EC 1.1.1.8). Genes: gpsA (C7476_10451, A0A368YXC8)
  sn-glycerol 3-phosphate + NAD(+) = dihydroxyacetone phosphate + NADH + H(+) [RHEA:11092]
  sn-glycerol 3-phosphate + NADP(+) = dihydroxyacetone phosphate + NADPH + H(+) [RHEA:11096]

Pathway: glycerophospholipid metabolism (membrane lipid metabolism) in Phyllobacterium bourgognense.
